7,8-dihydroneopterin triphosphate biosynthesis in Megamonas hypermegale

Class: Cofactor biosynthesis. Proteins placed by automatic annotation (unreviewed entries).

Sub-pathway: 7,8-dihydroneopterin triphosphate from GTP
Step 1 of 1: GTP cyclohydrolase I (EC 3.5.4.16). Genes: folE2 (SAMEA4364220_00997, A0A239TM23)
  GTP + H2O = 7,8-dihydroneopterin 3'-triphosphate + formate + H(+) [RHEA:17473]
